Fatty acid biosynthesis in Halosaccharopolyspora lacisalsi

Class: Lipid metabolism. Proteins placed by automatic annotation (unreviewed entries).

Member: beta-ketoacyl-[acyl-carrier-protein] synthase III (EC 2.3.1.180). Genes: fabH (FHX42_002854, A0A839DWU4), fabH (FHX42_003600, A0A839DXK0)
  malonyl-[ACP] + acetyl-CoA + H(+) = 3-oxobutanoyl-[ACP] + CO2 + CoA [RHEA:12080]
Other members. Genes: acpP (FHX42_002853, A0A839DU42), FHX42_001214 (A0A839DX08), FHX42_003597 (A0A839E4E2)
